Organism: Zea mays

Inferred computationally, by protein orthology, from the curated rice pathway; names of forms and residue numbers follow that pathway's proteins.

Steps (the source gives no order; links and order are inferred where one step's product is used by another):

1. Arsenate import by PT8
arsenate [extracellular region] => arsenate [cytosol]
Catalyst: Homologues of PT8 [plasma membrane], arsenate ion transmembrane transporter activity
Where:
  arsenate = arsenic acid
  Homologues of PT8 = any of pht2, pht1
Leads to: step 3

2. Arsenate import by PT4
arsenate [extracellular region] => arsenate [cytosol]
Catalyst: pht3 [plasma membrane], arsenate ion transmembrane transporter activity
Leads to: step 3

3. Conversion of As(V) to As(III)
arsenate + GSH => GSSG + arsenite(3-)
Takes place in: cytosol
Catalyst: As(V) reductase, arsenate reductase (glutaredoxin) activity (EC 1.20.4.1)
Where:
  GSH = glutathionate(1-)
  GSSG = glutathione disulfide(2-)
  As(V) reductase = any of LOC100286331, LOC100502537
Leads to: step 4

4. Arsenite export Lsi2
arsenite(3-) [cytosol] => arsenite(3-) [extracellular region]
Catalyst: ZmLsi2 [plasma membrane], arsenite transmembrane transporter activity
Leads to: step 5, step 6

5. Arsenite import by aquaporins
arsenite(3-) [extracellular region] => arsenite(3-) [cytosol]
Catalyst: Aquaporins [plasma membrane], arsenite transmembrane transporter activity
Where:
  Aquaporins = any of NIP1-1, Homologues of NIP2;2, NIP3-1, Homologues of PIP2;4, LOC109941001
  Homologues of NIP2;2 = any of NIP2-3, NIP2-2
  Homologues of PIP2;4 = any of PIP2-6, LOC103647293
Leads to: step 4

6. Arsenite import by NRAMP1
arsenite(3-) [extracellular region] => arsenite(3-) [cytosol]
Catalyst: LOC103647319 [plasma membrane], arsenite transmembrane transporter activity
Leads to: step 4

7. DMAA import
DMAA [extracellular region] => DMAA [cytosol]
Catalyst: Homologues of Lsi1 [plasma membrane], obsolete inorganic molecular entity transmembrane transporter activity
Where:
  DMAA = dimethylarsinic acid
  Homologues of Lsi1 = any of NIP2-1, LOC100192638

8. MMAA import
MMAA [extracellular region] => MMAA [cytosol]
Where:
  MMAA = methylarsonic acid

9. Sequesteration of As(III)
As(III)-PC [cytosol] => As(III)-PC [plant-type vacuole]
Catalyst: LOC103645927 [plant-type vacuole membrane], ATPase-coupled arsenite transmembrane transporter activity (EC 7.3.2.7)
Where:
  As(III)-PC = complex of GSH, arsenite(3-)

Members (17): LOC100192638, LOC100286331, LOC100502537, LOC103645927, LOC103647293, LOC103647319, LOC109941001, NIP1-1, NIP2-1, NIP2-2, NIP2-3, NIP3-1, PIP2-6, ZmLsi2, pht1, pht2, pht3

Pathway: Arsenic uptake and detoxification
Plant Reactome R-ZMA-9618218; GO: arsenate ion transmembrane transport (GO:1901684)

Part of: Response to heavy metals